# Chromatin organisation > DNA methylation > ROS1-mediated DNA demethylation > ROS1-recruitment complex > transposon-derived factor HDP2

Organism: Magnolia biondii
Source: MapMan bin assignment (PLAZA 5.0)

Genes assigned to this bin (1):
- MBI16_g00837_MAGBIO

Identifier: 12.5.3.2.5
Parent bin: Chromatin organisation > DNA methylation > ROS1-mediated DNA demethylation > ROS1-recruitment complex
